Glycolysis in Psychrobacter frigidicola

Class: Carbohydrate degradation. Proteins placed by automatic annotation (unreviewed entries).

Sub-pathway: D-glyceraldehyde 3-phosphate and glycerone phosphate from D-glucose
Step 2 of 4: glucose-6-phosphate isomerase (EC 5.3.1.9). Genes: pgi (ES754_07560, A0A5C7A0J2)
  alpha-D-glucose 6-phosphate = beta-D-fructose 6-phosphate [RHEA:11816]
Step 4 of 4: fructose-bisphosphate aldolase (EC 4.1.2.13). Genes: ES754_07405 (A0A5C7A0D7), ES754_00640 (A0A5C7A268)
  beta-D-fructose 1,6-bisphosphate = D-glyceraldehyde 3-phosphate + dihydroxyacetone phosphate [RHEA:14729]

Sub-pathway: D-glyceraldehyde 3-phosphate from glycerone phosphate
Step 1 of 1: triose-phosphate isomerase (EC 5.3.1.1). Genes: tpiA (ES754_07265, A0A5C7A2C4)
  D-glyceraldehyde 3-phosphate = dihydroxyacetone phosphate [RHEA:18585]

Sub-pathway: pyruvate from D-glyceraldehyde 3-phosphate
Step 2 of 5: phosphoglycerate kinase (EC 2.7.2.3). Genes: pgk (ES754_00630, A0A5C7A2D5)
  (2R)-3-phosphoglycerate + ATP = (2R)-3-phospho-glyceroyl phosphate + ADP [RHEA:14801]
Step 3 of 5: phosphoglycerate mutase (2,3-diphosphoglycerate-dependent) (EC 5.4.2.11); phosphoglycerate mutase (2,3-diphosphoglycerate-independent) (EC 5.4.2.12). Genes: gpmI (ES754_00590, A0A5C7A259)
  (2R)-2-phosphoglycerate = (2R)-3-phosphoglycerate [RHEA:15901]
Step 4 of 5: phosphopyruvate hydratase (EC 4.2.1.11). Genes: eno (ES754_05555, A0A5C7A771)
  (2R)-2-phosphoglycerate = phosphoenolpyruvate + H2O [RHEA:10164]
